Glycosylphosphatidylinositol-anchor biosynthesis in Microcebus murinus

Class: Glycolipid biosynthesis. Proteins placed by automatic annotation (unreviewed entries).

Member: N-acetylglucosaminylphosphatidylinositol deacetylase (EC 3.5.1.89). Genes: PIGL (A0A8C6EI13)
  a 6-(N-acetyl-alpha-D-glucosaminyl)-1-(1,2-diacyl-sn-glycero-3-phospho)-1D-myo-inositol + H2O = a 6-(alpha-D-glucosaminyl)-1-(1,2-diacyl-sn-glycero-3-phospho)-1D-myo-inositol + acetate [RHEA:11660]
Member: phosphatidylinositol N-acetylglucosaminyltransferase (EC 2.4.1.198). Genes: PIGA (A0A8C5YBH1)
  a 1,2-diacyl-sn-glycero-3-phospho-(1D-myo-inositol) + UDP-N-acetyl-alpha-D-glucosamine = a 6-(N-acetyl-alpha-D-glucosaminyl)-1-(1,2-diacyl-sn-glycero-3-phospho)-1D-myo-inositol + UDP + H(+) [RHEA:14789]
Other members. Genes: PIGF (A0A8B7FQM9), PIGP (A0A8B7HLB8), PIGK (A0A8B7I139), PIGC (A0A8B7X019), PIGN (A0A8C5UQJ2), PIGU (A0A8C5US61), PIGO (A0A8C5USU6), ENSMICG00000034276.2 (A0A8C5V8J5), PIGS (A0A8C5VAQ5), ENSMICG00000030074.2 (A0A8C5VII0), PIGH (A0A8C5VK18), PIGG (A0A8C5VMG9), LOC105881709 (A0A8C5XBY8), PIGX (A0A8C5YFG0), PIGV (A0A8C6EKZ8)
